# Glyoxylate and dicarboxylate metabolism - Tetrahymena thermophila
KEGG pathway tet00630
Organism: Tetrahymena thermophila (Eukaryotes > Protists > Alveolates > Ciliates)
Projected from a reference pathway through KEGG orthologs, so not all of it need apply to this organism.
Class: Metabolism > Carbohydrate metabolism

Glyoxylate cycle (module M00012, complete in this genome)
1) Acetyl-CoA + Oxaloacetate <=> Citrate. Citrate + CoA <=> Acetyl-CoA + H2O + Oxaloacetate (R00351, EC 2.3.3.1). Catalysed by citrate synthase: TTHERM_00049070, TTHERM_00318570, TTHERM_00383610, TTHERM_00529790, TTHERM_00537060.
2) Citrate <=> cis-Aconitate. Citrate <=> cis-Aconitate + H2O (R01325, EC 4.2.1.3). Catalysed by aconitate hydratase: TTHERM_00037470, TTHERM_00191800.
3) cis-Aconitate <=> Isocitrate. Isocitrate <=> cis-Aconitate + H2O (R01900, EC 4.2.1.3). Catalysed by aconitate hydratase: TTHERM_00037470, TTHERM_00191800.
4) Isocitrate => Glyoxylate. Isocitrate <=> Succinate + Glyoxylate (R00479, EC 4.1.3.1). Catalysed by isocitrate/methylisocitrate lyase: TTHERM_01141570.
5) Acetyl-CoA + Glyoxylate <=> (S)-Malate. (S)-Malate + CoA <=> Acetyl-CoA + H2O + Glyoxylate (R00472, EC 2.3.3.9). Catalysed by malate synthase: TTHERM_00878160.
6) (S)-Malate <=> Oxaloacetate. (S)-Malate + NAD+ <=> Oxaloacetate + NADH + H+ (R00342, EC 1.1.1.37). Catalysed by malate dehydrogenase: TTHERM_00030190, TTHERM_00052260, TTHERM_00237500; malate dehydrogenase: TTHERM_01029960.

Further reactions
- Acetyl-CoA => Acetoacetyl-CoA. 2 Acetyl-CoA <=> CoA + Acetoacetyl-CoA (R00238, EC 2.3.1.9). Catalysed by acetyl-CoA C-acetyltransferase: TTHERM_000091579, TTHERM_00277470, TTHERM_00926980.
- Glycolate + Oxygen <=> Glyoxylate + Hydrogen peroxide (R00475, EC 1.1.3.15). Catalysed by (S)-2-hydroxy-acid oxidase: TTHERM_00290670.
- Hydrogen peroxide => Oxygen. 2 Hydrogen peroxide <=> Oxygen + 2 H2O (R00009, EC 1.11.1.6). Catalysed by catalase: TTHERM_01146030.
- Glycine => L-Serine. 5,10-Methylenetetrahydrofolate + Glycine + H2O <=> Tetrahydrofolate + L-Serine (R00945, EC 2.1.2.1). Catalysed by glycine hydroxymethyltransferase: TTHERM_00193410, TTHERM_00463450.
- D-Glycerate => 3-Phospho-D-glycerate. ATP + D-Glycerate <=> ADP + 3-Phospho-D-glycerate (R01514, EC 2.7.1.31). Catalysed by D-glycerate 3-kinase: TTHERM_00069340.
- Glycine => Ammonia. Glycine + Tetrahydrofolate + NAD+ <=> 5,10-Methylenetetrahydrofolate + Ammonia + CO2 + NADH + H+ (R01221, EC 1.4.1.27). Catalysed by glycine cleavage system P protein (glycine dehydrogenase): TTHERM_00794020; dihydrolipoyl dehydrogenase: TTHERM_00043870; glycine cleavage system T protein (aminomethyltransferase): TTHERM_000499375; glycine cleavage system H protein: TTHERM_00058850, TTHERM_00784420.
- L-Glutamate => L-Glutamine. ATP + L-Glutamate + Ammonia <=> ADP + Orthophosphate + L-Glutamine (R00253, EC 6.3.1.2). Catalysed by glutamine synthetase: TTHERM_01084100, TTHERM_01084110.

Compounds on the reference map, across all species
Oxygen; CO2; Ammonia; Pyruvate; Acetyl-CoA; L-Glutamate; 2-Oxoglutarate; Hydrogen peroxide; Acetate; Oxaloacetate; Glycine; Succinate; Glyoxylate; Formate; L-Glutamine; L-Serine; Succinyl-CoA; Propanoyl-CoA; Glycerone phosphate; Butanoyl-CoA; (S)-Malate; Citrate; Glycolate; Hydroxypyruvate; 3-Phospho-D-glycerate; Oxalate; D-Glycerate; Glycolaldehyde; Isocitrate; Oxalyl-CoA; Acetoacetyl-CoA; cis-Aconitate; meso-Tartaric acid; 2-Phospho-D-glycerate; (S)-Methylmalonyl-CoA; Formyl-CoA; Crotonoyl-CoA; Pentanoyl-CoA; (R,R)-Tartaric acid; Dihydroxyfumarate; 2-Phosphoglycolate; 4-Hydroxy-2-oxoglutarate; 2-Hydroxy-3-oxopropanoate; D-Ribulose 1,5-bisphosphate; (R)-Methylmalonyl-CoA; Ethylene glycol; Mesaconate; 3-Ethylmalate; 3-Oxalomalate; 3-Propylmalate; Formyl phosphate; 2-Hydroxy-3-oxoadipate; 2-Hydroxy-3-oxosuccinate; trans-2,3-Epoxysuccinate; (R)-3-Hydroxybutanoyl-CoA; L-threo-3-Methylaspartate; L-Malyl-CoA; L-erythro-3-Methylmalyl-CoA; 2-Methylfumaryl-CoA; N-Formylderivatives; (2S)-Ethylmalonyl-CoA; (2S)-Methylsuccinyl-CoA; (2R)-Ethylmalonyl-CoA; D-Ribulose 1-phosphate

Modules complete in this genome
- Glyoxylate cycle (M00012)
- Glycine cleavage system (M00621)

Related pathways
- Glycolysis / Gluconeogenesis; Citrate cycle (TCA cycle); Pentose phosphate pathway; Ascorbate and aldarate metabolism; Fatty acid degradation; Purine metabolism; Alanine, aspartate and glutamate metabolism; Glycine, serine and threonine metabolism; Pyruvate metabolism; Carbon fixation by Calvin cycle; Vitamin B6 metabolism; Nitrogen metabolism
